Folate biosynthesis - Metabacillus rhizosphaerae
KEGG pathway mrl00790
Organism: Metabacillus rhizosphaerae (Prokaryotes > Bacteria > Bacilli > Metabacillus)
The steps and any description are KEGG's general ones. This genome's genes are matched to them by orthology.
Class: Metabolism > Metabolism of cofactors and vitamins

Tetrahydrofolate biosynthesis, GTP => THF (module M00126, complete in this genome):
(1) GTP => Formamidopyrimidine nucleoside triphosphate. GTP + H2O <=> Formamidopyrimidine nucleoside triphosphate (R00428, EC 3.5.4.16). Catalysed by GTP cyclohydrolase IA: folE (WCV66_13360); GTP cyclohydrolase IB: folE2 (WCV66_10035).
(2) Formamidopyrimidine nucleoside triphosphate => 2,5-Diaminopyrimidine nucleoside triphosphate. Formamidopyrimidine nucleoside triphosphate + H2O <=> 2,5-Diaminopyrimidine nucleoside triphosphate + Formate (R05046, EC 3.5.4.16). Catalysed by GTP cyclohydrolase IA: folE; GTP cyclohydrolase IB: folE2.
(3) 2,5-Diaminopyrimidine nucleoside triphosphate <=> 2,5-Diamino-6-(5'-triphosphoryl-3',4'-trihydroxy-2'-oxopentyl)-amino-4-oxopyrimidine (R05048, EC 3.5.4.16). Catalysed by GTP cyclohydrolase IA: folE; GTP cyclohydrolase IB: folE2.
(4) 2,5-Diamino-6-(5'-triphosphoryl-3',4'-trihydroxy-2'-oxopentyl)-amino-4-oxopyrimidine => 7,8-Dihydroneopterin 3'-triphosphate. 7,8-Dihydroneopterin 3'-triphosphate + H2O <=> 2,5-Diamino-6-(5'-triphosphoryl-3',4'-trihydroxy-2'-oxopentyl)-amino-4-oxopyrimidine (R04639, EC 3.5.4.16). Catalysed by GTP cyclohydrolase IA: folE; GTP cyclohydrolase IB: folE2.
(5) 7,8-Dihydroneopterin 3'-triphosphate => Dihydroneopterin phosphate. Reaction R04638. No gene is listed for this step.
(6) Dihydroneopterin phosphate => 7,8-Dihydroneopterin. Reaction R04621. No gene is listed for this step.
  Alternative to steps 5-6: 7,8-Dihydroneopterin 3'-triphosphate => 7,8-Dihydroneopterin. 7,8-Dihydroneopterin 3'-triphosphate + 3 H2O <=> 7,8-Dihydroneopterin + 3 Orthophosphate (R04620, EC 3.1.3.1). Catalysed by alkaline phosphatase: WCV66_04775; alkaline phosphatase D: WCV66_15770, family.
(7) 7,8-Dihydroneopterin => 6-(Hydroxymethyl)-7,8-dihydropterin. 7,8-Dihydroneopterin <=> Glycolaldehyde + 6-(Hydroxymethyl)-7,8-dihydropterin (R03504, EC 4.1.2.25). Catalysed by 7,8-dihydroneopterin aldolase/epimerase/oxygenase: folB (WCV66_03050).
(8) 6-(Hydroxymethyl)-7,8-dihydropterin => 6-Hydroxymethyl-7,8-dihydropterin diphosphate. ATP + 6-(Hydroxymethyl)-7,8-dihydropterin <=> AMP + 6-Hydroxymethyl-7,8-dihydropterin diphosphate (R03503, EC 2.7.6.3). Catalysed by 2-amino-4-hydroxy-6-hydroxymethyldihydropteridine diphosphokinase: folK (WCV66_03045).
(9) From the product of step 7: 6-(Hydroxymethyl)-7,8-dihydropterin => Dihydropteroate. 6-(Hydroxymethyl)-7,8-dihydropterin + 4-Aminobenzoate <=> Dihydropteroate + H2O (R03066, EC 2.5.1.15). Catalysed by dihydropteroate synthase: folP (WCV66_03055).
(10) From the product of step 8: 6-Hydroxymethyl-7,8-dihydropterin diphosphate => Dihydropteroate. 6-Hydroxymethyl-7,8-dihydropterin diphosphate + 4-Aminobenzoate <=> Diphosphate + Dihydropteroate (R03067, EC 2.5.1.15). Catalysed by dihydropteroate synthase: folP.
(11) Dihydropteroate => Dihydrofolate. ATP + Dihydropteroate + L-Glutamate <=> ADP + Orthophosphate + Dihydrofolate (R02237, EC 6.3.2.12, 6.3.2.17). Catalysed by dihydrofolate synthase / folylpolyglutamate synthase: WCV66_11115.
(12) Dihydrofolate <=> Tetrahydrofolate. Tetrahydrofolate + NAD+ <=> Dihydrofolate + NADH + H+ (R00936, EC 1.5.1.3). Catalysed by dihydrofolate reductase: WCV66_13955. Alternatively: Tetrahydrofolate + NADP+ <=> Dihydrofolate + NADPH + H+ (R00939, EC 1.5.1.3). Catalysed by dihydrofolate reductase: WCV66_13955.

PreQ1 biosynthesis, GTP => 7-Aminomethyl-7-deazaguanine (module M00988, complete in this genome):
(1) GTP => Formamidopyrimidine nucleoside triphosphate. Reaction R00428 (folE, folE2), as in step 1 of module M00126.
(2) Formamidopyrimidine nucleoside triphosphate => 2,5-Diaminopyrimidine nucleoside triphosphate. Reaction R05046 (folE, folE2), as in step 2 of module M00126.
(3) 2,5-Diaminopyrimidine nucleoside triphosphate => 2,5-Diamino-6-(5'-triphosphoryl-3',4'-trihydroxy-2'-oxopentyl)-amino-4-oxopyrimidine. Reaction R05048 (folE, folE2), as in step 3 of module M00126.
(4) 2,5-Diamino-6-(5'-triphosphoryl-3',4'-trihydroxy-2'-oxopentyl)-amino-4-oxopyrimidine => 7,8-Dihydroneopterin 3'-triphosphate. Reaction R04639 (folE, folE2), as in step 4 of module M00126.
(5) 7,8-Dihydroneopterin 3'-triphosphate => 6-Carboxy-5,6,7,8-tetrahydropterin. 7,8-Dihydroneopterin 3'-triphosphate + H2O <=> 6-Carboxy-5,6,7,8-tetrahydropterin + Acetaldehyde + Triphosphate (R09959, EC 4.1.2.50). Catalysed by 6-pyruvoyltetrahydropterin/6-carboxytetrahydropterin synthase: queD (WCV66_21395).
(6) 6-Carboxy-5,6,7,8-tetrahydropterin => 7-Carboxy-7-carbaguanine. 6-Carboxy-5,6,7,8-tetrahydropterin <=> 7-Carboxy-7-carbaguanine + Ammonia (R10002, EC 4.3.99.3). Catalysed by 7-carboxy-7-deazaguanine synthase: queE (WCV66_21390).
(7) 7-Carboxy-7-carbaguanine => 7-Cyano-7-carbaguanine. 2 ATP + Ammonia + 7-Carboxy-7-carbaguanine <=> 2 AMP + 2 Diphosphate + 7-Cyano-7-carbaguanine (R09978, EC 6.3.4.20). Catalysed by 7-cyano-7-deazaguanine synthase: queC (WCV66_21400).
(8) 7-Cyano-7-carbaguanine => 7-Aminomethyl-7-carbaguanine. 7-Aminomethyl-7-carbaguanine + 2 NADP+ <=> 7-Cyano-7-carbaguanine + 2 NADPH + 2 H+ (R07605, EC 1.7.1.13). Catalysed by 7-cyano-7-deazaguanine reductase: queF (WCV66_21385).

Molybdenum cofactor biosynthesis, GTP => molybdenum cofactor (module M00880, partly present):
(1) GTP => (8S)-3',8-Cyclo-7,8-dihydroguanosine 5'-triphosphate. GTP + S-Adenosyl-L-methionine + Reduced acceptor <=> (8S)-3',8-Cyclo-7,8-dihydroguanosine 5'-triphosphate + 5'-Deoxyadenosine + L-Methionine + Acceptor (R09394, EC 4.1.99.22). Catalysed by GTP 3',8-cyclase: moaA (WCV66_15045).
(2) (8S)-3',8-Cyclo-7,8-dihydroguanosine 5'-triphosphate => Precursor Z. (8S)-3',8-Cyclo-7,8-dihydroguanosine 5'-triphosphate + H2O <=> Precursor Z + Diphosphate (R11372, EC 4.6.1.17). Catalysed by cyclic pyranopterin monophosphate synthase: moaC (WCV66_01980).
(3) Precursor Z => Molybdopterin. Precursor Z + 2 Thiocarboxy-[sulfur-carrier protein] <=> Molybdopterin + 2 Sulfur-carrier protein (R09395, EC 2.8.1.12). Catalysed by molybdopterin synthase catalytic subunit: WCV66_21005.
(4) Molybdopterin => Adenylated molybdopterin. Reaction R09726. No gene is listed for this step.
(5) Adenylated molybdopterin => Molybdoenzyme molybdenum cofactor. Adenylated molybdopterin + Molybdate <=> Molybdoenzyme molybdenum cofactor + AMP + H2O (R09735, EC 2.10.1.1). Catalysed by molybdopterin molybdotransferase: glp (WCV66_21015).

Further reactions:
  GTP => 2,5-Diamino-6-(5-phospho-D-ribosylamino)pyrimidin-4(3H)-one. GTP + 4 H2O <=> Formate + 2,5-Diamino-6-(5-phospho-D-ribosylamino)pyrimidin-4(3H)-one + 2 Orthophosphate (R00425, EC 3.5.4.25). Catalysed by GTP cyclohydrolase II: WCV66_02275, WCV66_09190; 3,4-dihydroxy 2-butanone 4-phosphate synthase / GTP cyclohydrolase II: WCV66_13080.
  7,8-Dihydroneopterin 3'-triphosphate => 6-Pyruvoyltetrahydropterin. 7,8-Dihydroneopterin 3'-triphosphate <=> 6-Pyruvoyltetrahydropterin + Triphosphate (R04286, EC 4.2.3.12). Catalysed by 6-pyruvoyltetrahydropterin/6-carboxytetrahydropterin synthase: queD.
  7,8-Dihydroneopterin => 7,8-Dihydroxanthopterin. 7,8-Dihydroneopterin + Oxygen <=> 7,8-Dihydroxanthopterin + Formate + Glycolaldehyde (R11037, EC 1.13.11.81). Catalysed by 7,8-dihydroneopterin aldolase/epimerase/oxygenase: folB.
  7,8-Dihydroneopterin <=> 7,8-Dihydromonapterin (R11073, EC 5.1.99.8). Catalysed by 7,8-dihydroneopterin aldolase/epimerase/oxygenase: folB.
  Dihydrofolate <=> Folate. Dihydrofolate + NAD+ <=> Folate + NADH + H+ (R02235, EC 1.5.1.3). Catalysed by dihydrofolate reductase: WCV66_13955.
  Folate => Tetrahydrofolate. Tetrahydrofolate + 2 NAD+ <=> Folate + 2 NADH + 2 H+ (R00937, EC 1.5.1.3). Catalysed by dihydrofolate reductase: WCV66_13955.
  Tetrahydrofolate <=> THF-L-glutamate. ATP + Tetrahydrofolate + L-Glutamate <=> ADP + Orthophosphate + THF-L-glutamate (R00942, EC 6.3.2.17). Catalysed by dihydrofolate synthase / folylpolyglutamate synthase: WCV66_11115.
  Folate => Tetrahydrofolate. Tetrahydrofolate + 2 NADP+ <=> Folate + 2 NADPH + 2 H+ (R00940, EC 1.5.1.3). Catalysed by dihydrofolate reductase: WCV66_13955.
  Dihydrofolate <=> Folate. Dihydrofolate + NADP+ <=> Folate + NADPH + H+ (R02236, EC 1.5.1.3). Catalysed by dihydrofolate reductase: WCV66_13955.
  7,8-Dihydrobiopterin => Tetrahydrobiopterin. Tetrahydrobiopterin + NADP+ <=> 7,8-Dihydrobiopterin + NADPH + H+ (R11765, EC 1.5.1.3). Catalysed by dihydrofolate reductase: WCV66_13955.
  Molybdoenzyme molybdenum cofactor => Guanylyl molybdenum cofactor. Molybdoenzyme molybdenum cofactor + GTP <=> Guanylyl molybdenum cofactor + Diphosphate (R11581, EC 2.7.7.77). Catalysed by molybdenum cofactor guanylyltransferase: WCV66_21020.
  Molybdoenzyme molybdenum cofactor => Cytidylyl molybdenum cofactor. Molybdoenzyme molybdenum cofactor + CTP <=> Cytidylyl molybdenum cofactor + Diphosphate (R11582, EC 2.7.7.76). Catalysed by molybdenum cofactor cytidylyltransferase: WCV66_14775, WCV66_16280.
  4-Amino-4-deoxychorismate => 4-Aminobenzoate. 4-Amino-4-deoxychorismate <=> 4-Aminobenzoate + Pyruvate (R05553, EC 4.1.3.38). Catalysed by 4-amino-4-deoxychorismate lyase: pabC (WCV66_03060).
  Chorismate => 4-Amino-4-deoxychorismate. Chorismate + 2 L-Glutamine + H2O <=> 4-Amino-4-deoxychorismate + 2 L-Glutamate + Ammonia (R12939, EC 2.6.1.123). Catalysed by 4-amino-4-deoxychorismate synthase (2-amino-4-deoxychorismate-forming) component II: pabA (WCV66_03065); 4-amino-4-deoxychorismate synthase (2-amino-4-deoxychorismate-forming) component I: WCV66_03070.
  THF-polyglutamate <=> THF-polyglutamate. ATP + THF-polyglutamate(n) + L-Glutamate <=> ADP + Orthophosphate + THF-polyglutamate(n+1) (R04241, EC 6.3.2.17). Catalysed by dihydrofolate synthase / folylpolyglutamate synthase: WCV66_11115.

Other genes on the map:
  [EC:3.1.3.1]
  WCV66_24690: alkaline phosphatase
  WCV66_24715: alkaline phosphatase
  WCV66_10580: molybdenum cofactor biosynthesis protein

Modules complete in this genome:
  Tetrahydrofolate biosynthesis, GTP => THF (M00126)
  PreQ1 biosynthesis, GTP => 7-Aminomethyl-7-deazaguanine (M00988)
